Phosphatidylethanolamine biosynthesis in Botrytis tulipae

Class: Phospholipid metabolism. Proteins placed by automatic annotation (unreviewed entries).

Sub-pathway: phosphatidylethanolamine from CDP-diacylglycerol
Step 1 of 2: CDP-diacylglycerol--serine O-phosphatidyltransferase (EC 2.7.8.8). Genes: BTUL_0008g01180 (A0A4Z1F7M4)
  a CDP-1,2-diacyl-sn-glycerol + L-serine = a 1,2-diacyl-sn-glycero-3-phospho-L-serine + CMP + H(+) [RHEA:16913]
Step 2 of 2: phosphatidylserine decarboxylase (EC 4.1.1.65). Genes: PSD1 (BTUL_0027g00460, A0A4Z1EWL5), PSD2 (BTUL_0001g01150, A0A4Z1F760)
  a 1,2-diacyl-sn-glycero-3-phospho-L-serine + H(+) = a 1,2-diacyl-sn-glycero-3-phosphoethanolamine + CO2 [RHEA:20828]

Not placed at a step:
Other members. Genes: BTUL_0264g00010 (A0A4Z1EAH6)
